IMP biosynthesis via de novo pathway in Maribacter luteus

Class: Purine metabolism. Proteins placed by automatic annotation (unreviewed entries).

Sub-pathway: IMP from 5-formamido-1-(5-phospho-D-ribosyl)imidazole-4-carboxamide
Step 1 of 1: IMP cyclohydrolase (EC 3.5.4.10); phosphoribosylaminoimidazolecarboxamide formyltransferase (EC 2.1.2.3). Genes: purH (GJ691_00830, A0A6I2MIM4)
  IMP + H2O = 5-formamido-1-(5-phospho-D-ribosyl)imidazole-4-carboxamide [RHEA:18445]
  (6R)-10-formyltetrahydrofolate + 5-amino-1-(5-phospho-beta-D-ribosyl)imidazole-4-carboxamide = 5-formamido-1-(5-phospho-D-ribosyl)imidazole-4-carboxamide + (6S)-5,6,7,8-tetrahydrofolate [RHEA:22192]

Sub-pathway: N(1)-(5-phospho-D-ribosyl)glycinamide from 5-phospho-alpha-D-ribose 1-diphosphate
Step 2 of 2: phosphoribosylamine--glycine ligase (EC 6.3.4.13). Genes: purD (GJ691_08955, A0A6I2MNI8)
  5-phospho-beta-D-ribosylamine + glycine + ATP = N(1)-(5-phospho-beta-D-ribosyl)glycinamide + ADP + phosphate + H(+) [RHEA:17453]

Sub-pathway: N(2)-formyl-N(1)-(5-phospho-D-ribosyl)glycinamide from N(1)-(5-phospho-D-ribosyl)glycinamide (10-formyl THF route)
Step 1 of 1: phosphoribosylglycinamide formyltransferase 1 (EC 2.1.2.2). Genes: purN (GJ691_02660, A0A6I2MIT2)
  N(1)-(5-phospho-beta-D-ribosyl)glycinamide + (6R)-10-formyltetrahydrofolate = N(2)-formyl-N(1)-(5-phospho-beta-D-ribosyl)glycinamide + (6S)-5,6,7,8-tetrahydrofolate + H(+) [RHEA:15053]

Sub-pathway: 5-amino-1-(5-phospho-D-ribosyl)imidazole from N(2)-formyl-N(1)-(5-phospho-D-ribosyl)glycinamide
Step 1 of 2: phosphoribosylformylglycinamidine synthase (EC 6.3.5.3). Genes: purL (GJ691_18355, A0A6I2MUA8)
  N(2)-formyl-N(1)-(5-phospho-beta-D-ribosyl)glycinamide + L-glutamine + ATP + H2O = 2-formamido-N(1)-(5-O-phospho-beta-D-ribosyl)acetamidine + L-glutamate + ADP + phosphate + H(+) [RHEA:17129]
Step 2 of 2: phosphoribosylformylglycinamidine cyclo-ligase (EC 6.3.3.1). Genes: GJ691_13150 (A0A6I2MRD6)
  2-formamido-N(1)-(5-O-phospho-beta-D-ribosyl)acetamidine + ATP = 5-amino-1-(5-phospho-beta-D-ribosyl)imidazole + ADP + phosphate + H(+) [RHEA:23032]

Sub-pathway: 5-amino-1-(5-phospho-D-ribosyl)imidazole-4-carboxylate from 5-amino-1-(5-phospho-D-ribosyl)imidazole (N5-CAIR route)
Step 1 of 2: 5-(carboxyamino)imidazole ribonucleotide synthase (EC 6.3.4.18). Genes: purK (GJ691_03795, A0A6I2MKB9)
  5-amino-1-(5-phospho-beta-D-ribosyl)imidazole + hydrogencarbonate + ATP = 5-carboxyamino-1-(5-phospho-D-ribosyl)imidazole + ADP + phosphate + 2 H(+) [RHEA:19317]
Step 2 of 2: 5-(carboxyamino)imidazole ribonucleotide mutase (EC 5.4.99.18). Genes: purE (GJ691_03800, A0A6I2MHV3)
  5-carboxyamino-1-(5-phospho-D-ribosyl)imidazole + H(+) = 5-amino-1-(5-phospho-D-ribosyl)imidazole-4-carboxylate [RHEA:13193]

Sub-pathway: 5-amino-1-(5-phospho-D-ribosyl)imidazole-4-carboxamide from 5-amino-1-(5-phospho-D-ribosyl)imidazole-4-carboxylate
Step 1 of 2: phosphoribosylaminoimidazolesuccinocarboxamide synthase (EC 6.3.2.6). Genes: purC (GJ691_05970, A0A6I2MMI4)
  5-amino-1-(5-phospho-D-ribosyl)imidazole-4-carboxylate + L-aspartate + ATP = (2S)-2-[5-amino-1-(5-phospho-beta-D-ribosyl)imidazole-4-carboxamido]succinate + ADP + phosphate + 2 H(+) [RHEA:22628]
Step 2 of 2: adenylosuccinate lyase (EC 4.3.2.2). Genes: purB (GJ691_18170, A0A6I2MQB1)
  N(6)-(1,2-dicarboxyethyl)-AMP = fumarate + AMP [RHEA:16853]
  (2S)-2-[5-amino-1-(5-phospho-beta-D-ribosyl)imidazole-4-carboxamido]succinate = 5-amino-1-(5-phospho-beta-D-ribosyl)imidazole-4-carboxamide + fumarate [RHEA:23920]

Sub-pathway: formate from 10-formyl-5,6,7,8-tetrahydrofolate
Step 1 of 1: formyltetrahydrofolate deformylase (EC 3.5.1.10). Genes: purU (GJ691_13205, A0A6I2MUG6)
  (6R)-10-formyltetrahydrofolate + H2O = (6S)-5,6,7,8-tetrahydrofolate + formate + H(+) [RHEA:19833]
